DNA damage response > homologous recombination repair (HR) > DNA resection MRE11-RAD50-NBS1 (MRN) complex > component NBS1
Oryza brachyantha, MapMan bin assignment (PLAZA 5.0)

Identifier: 14.3.3.3
Parent bin: DNA damage response > homologous recombination repair (HR) > DNA resection MRE11-RAD50-NBS1 (MRN) complex

Genes assigned to this bin (1):
- LOC102699436 (nijmegen breakage syndrome 1 protein)
